Organism: Oryza sativa Kitaake
Source: MapMan bin assignment (PLAZA 5.0)

MIP family (38):
OsKitaake04g216900, OsKitaake01g093000, OsKitaake08g033100, OsKitaake08g033200, OsKitaake05g081300, OsKitaake01g058700, OsKitaake04g223400, OsKitaake07g127300, OsKitaake08g033000, OsKitaake02g279300, OsKitaake03g158600, OsKitaake03g037800, OsKitaake10g157400, OsKitaake03g424100, OsKitaake04g209450, OsKitaake12g067800, OsKitaake02g274600, OsKitaake06g184200, OsKitaake06g088200, OsKitaake01g492800, OsKitaake07g127000, OsKitaake07g127100, OsKitaake06g142900, OsKitaake01g072600, OsKitaake10g134500,
OsKitaake05g069200, OsKitaake07g127200, OsKitaake02g389000, OsKitaake02g100100, OsKitaake02g331600, OsKitaake04g203000, OsKitaake02g255600, OsKitaake04g199200, OsKitaake10g142700, OsKitaake01g092900, OsKitaake01g112800, OsKitaake01g073100, OsKitaake09g181800

Anion channel (9):
OsKitaake01g089000, OsKitaake01g102700, OsKitaake01g176600, OsKitaake01g247500, OsKitaake04g232900, OsKitaake05g077000, OsKitaake05g091600, OsKitaake05g279300, OsKitaake07g053000

Anion channel (10):
OsKitaake06g109800, OsKitaake06g141200, OsKitaake02g321000, OsKitaake04g123500, OsKitaake02g283800, OsKitaake01g317100, OsKitaake02g283701, OsKitaake04g228800, OsKitaake10g201100, OsKitaake01g085400

Copper cation channel (7):
OsKitaake05g166900, OsKitaake03g192500, OsKitaake01g340700, OsKitaake04g122500, OsKitaake09g114900, OsKitaake08g175800, OsKitaake01g340800

Magnesium cation transporter (2):
OsKitaake12g180300, OsKitaake11g170700

Calcium-dependent anion channel (1):
OsKitaake01g296700

MCU calcium uniporter complex (7):
OsKitaake02g245100, OsKitaake04g188200, OsKitaake01g377300, OsKitaake12g016500, OsKitaake03g100600, OsKitaake11g013100, OsKitaake10g149100

Fluoride anion export channel (1):
OsKitaake10g196900

Mechanosensitive ion channel (1):
OsKitaake01g177400

VIC superfamily (36):
OsKitaake01g349300, OsKitaake01g330400, OsKitaake04g143800, OsKitaake03g271100, OsKitaake02g350300, OsKitaake01g290300, OsKitaake02g254800, OsKitaake03g410600, OsKitaake06g103100, OsKitaake07g006100, OsKitaake06g101700, OsKitaake01g278600, OsKitaake09g041700, OsKitaake01g260800, OsKitaake02g111300, OsKitaake05g169800, OsKitaake01g414700, OsKitaake05g204100, OsKitaake12g046600, OsKitaake04g282900, OsKitaake12g124500, OsKitaake08g090300, OsKitaake02g106000, OsKitaake01g078100, OsKitaake06g173400,
OsKitaake01g304300, OsKitaake06g061700, OsKitaake04g008000, OsKitaake09g196500, OsKitaake03g345400, OsKitaake03g341200, OsKitaake06g173300, OsKitaake02g362301, OsKitaake07g049800, OsKitaake06g074400, OsKitaake03g048900

CorA family (12):
OsKitaake01g232400, OsKitaake04g132300, OsKitaake01g441000, OsKitaake03g031100, OsKitaake04g187000, OsKitaake10g179000, OsKitaake03g333400, OsKitaake06g235100, OsKitaake01g270600, OsKitaake03g293700, OsKitaake08g021400, OsKitaake01g413800

AMT family (11):
OsKitaake01g388200, OsKitaake01g388300, OsKitaake01g415000, OsKitaake02g203900, OsKitaake02g251000, OsKitaake02g251100, OsKitaake03g406900, OsKitaake04g193300, OsKitaake05g192900, OsKitaake11g000600, OsKitaake12g003600

Mechanosensitive ion channel (6):
OsKitaake02g287700, OsKitaake06g073300, OsKitaake04g235200, OsKitaake03g225200, OsKitaake04g224400, OsKitaake02g280700

Mechanosensitive cation channel (1):
OsKitaake03g044600

Calcium-permeable channel (11):
OsKitaake12g222700, OsKitaake03g322200, OsKitaake12g191000, OsKitaake01g473400, OsKitaake05g150500, OsKitaake05g286500, OsKitaake07g034200, OsKitaake10g206600, OsKitaake03g286600, OsKitaake03g030800, OsKitaake01g196800

Chloride anion channel (1):
OsKitaake03g005200

Ligand-gated cation channel (25):
OsKitaake09g106900, OsKitaake06g063500, OsKitaake09g108500, OsKitaake09g107700, OsKitaake07g165500, OsKitaake04g239300, OsKitaake09g108600, OsKitaake06g099200, OsKitaake09g107400, OsKitaake06g254600, OsKitaake06g062700, OsKitaake06g063700, OsKitaake06g063400, OsKitaake06g039300, OsKitaake09g107600, OsKitaake02g013400, OsKitaake02g361600, OsKitaake06g062600, OsKitaake09g107200, OsKitaake06g062400, OsKitaake06g063600, OsKitaake06g062300, OsKitaake09g106700, OsKitaake06g062000, OsKitaake07g002200

MapMan bin: Solute transport > channels
Identifier: 24.3
Parent bin: Solute transport
Child terms with annotated genes: Solute transport > channels > MIP family (38); Solute transport > channels > anion channel (SLAC) (9); Solute transport > channels > anion channel (QUAC/ALMT) (10); Solute transport > channels > copper cation channel (COPT) (7); Solute transport > channels > magnesium cation transporter (MMgT) (2); Solute transport > channels > calcium-dependent anion channel (Ca-ClC) (1); Solute transport > channels > MCU calcium uniporter complex (7); Solute transport > channels > fluoride anion export channel (FEX) (1); Solute transport > channels > mechanosensitive ion channel (Piezo) (1); Solute transport > channels > VIC superfamily (36); Solute transport > channels > CorA family (12); Solute transport > channels > AMT family (11); Solute transport > channels > mechanosensitive ion channel (MSL) (6); Solute transport > channels > mechanosensitive cation channel (MCA) (1); Solute transport > channels > calcium-permeable channel (OSCA) (11); Solute transport > channels > chloride anion channel (VCCN) (1); Solute transport > channels > ligand-gated cation channel (GLR) (25)
